Organism: Methanocella arvoryzae MRE50. Proteins placed by automatic annotation (unreviewed entries).

Sub-pathway: L-histidine from 5-phospho-alpha-D-ribose 1-diphosphate
Step 5 of 9: imidazole glycerol-phosphate synthase (EC 4.3.2.10). Genes: hisF-1 (RCIX1928, Q0W3E8)
  5-[(5-phospho-1-deoxy-D-ribulos-1-ylimino)methylamino]-1-(5-phospho-beta-D-ribosyl)imidazole-4-carboxamide + L-glutamine = D-erythro-1-(imidazol-4-yl)glycerol 3-phosphate + 5-amino-1-(5-phospho-beta-D-ribosyl)imidazole-4-carboxamide + L-glutamate + H(+) [RHEA:24793]
Step 5 of 9: imidazole glycerol-phosphate synthase (EC 4.3.2.10); glutaminase (EC 3.5.1.2). Genes: hisH-2 (RCIX1980, Q0W3A2), hisH-1 (RCIX1927, Q0W3E9)
  5-[(5-phospho-1-deoxy-D-ribulos-1-ylimino)methylamino]-1-(5-phospho-beta-D-ribosyl)imidazole-4-carboxamide + L-glutamine = D-erythro-1-(imidazol-4-yl)glycerol 3-phosphate + 5-amino-1-(5-phospho-beta-D-ribosyl)imidazole-4-carboxamide + L-glutamate + H(+) [RHEA:24793]
  L-glutamine + H2O = L-glutamate + NH4(+) [RHEA:15889]
Step 9 of 9: histidinol dehydrogenase (EC 1.1.1.23). Genes: hisD (RCIX41, Q0W7T6)
  L-histidinol + 2 NAD(+) + H2O = L-histidine + 2 NADH + 3 H(+) [RHEA:20641]

Pathway: L-histidine biosynthesis (amino-acid biosynthesis) in Methanocella arvoryzae MRE50.
